autosomal recessive nonsyndromic deafness 25
Mus musculus, Rat Genome Database disease ontology annotations

An autosomal recessive nonsyndromic deafness that is characterized by prelingual onset with moderate to profound, progressive hearing loss and has material basis in mutation in the GRXCR1 gene on chromosome 4p13.

Identifier: DOID:0110483
Synonyms: autosomal recessive deafness 25; AUTOSOMAL RECESSIVE NONSYNDROMIC HEARING LOSS 25; DFNB25
Parent terms: is a autosomal recessive nonsyndromic deafness
Evidence codes: ISO sequence orthology

Genes annotated directly (1):
- Grxcr1 (glutaredoxin, cysteine rich 1): ISO from OMIM; ISO from ClinVar PMID:16380907
